Peptidoglycan biosynthesis in Mycobacterium engbaekii
Subsystem of 188915.3 (emmamglass/ProbioticsAndWomensHealth), a genome-scale metabolic model of Mycobacterium engbaekii. It holds 6 reactions and 10 genes.
The model file names no subsystems; reactions are grouped by the subsystem or pathway that their identifiers have in BiGG, VMH, KEGG or MetaCyc, so a group may be only a fragment of its pathway.
The model names genes by KEGG entries, such as hmo:HM1_1592. These are probably homologs, not this organism's own genes.

- UDP-N-acetylmuramoyl-L-alanyl-D-glutamyl-L-lysine + ATP + Ala-Ala ⇌ UDP-N-acetylmuramoyl-L-alanyl-D-glutamyl-L-lysyl-D-alanyl-D-alanine + ADP + Phosphate + H+ in the cytosol. Udp-N-Acetylmuramoyl-L-Alanyl-D-Glutamyl-L-Lysine:Alanyl-D-Alanine Ligase (Adp-Forming) (EC 6.3.2.10), encoded by hmo:HM1_1592 or halk:CUU95_12670 or mhib:MHIB_11850 or net:Neut_0908.
- Bactoprenyl diphosphate + H2O → Undecaprenylphosphate + Phosphate + 2 H+ in the cytosol. Undecaprenyl-diphosphate phosphohydrolase (EC 3.6.1.27), encoded by csr:Cspa_c19180 or lbh:Lbuc_1272 or mhib:MHIB_12060.
- UDPMurAc(oyl-L-Ala-D-gamma-Glu-L-Lys-D-Ala-D-Ala) + Undecaprenylphosphate ⇌ MurAc(oyl-L-Ala-D-gamma-Glu-L-Lys-D-Ala-D-Ala)-diphospho- undecaprenol + UMP in the cytosol. Udpmurac(Oyl-L-Ala-D-Gamma-Glu-L-Lys-D-Ala-D-Ala):Undecaprenyl-Phosphate Phospho-N-Acetylmuramoyl-Pentapeptide-Transferase (EC 2.7.8.13), encoded by mhib:MHIB_11860.
- Undecaprenylphosphate + UDP-N-acetylmuramoyl-L-alanyl-D-glutamyl-6-carboxy-L-lysyl-D-alanyl- D-alanine ⇌ UMP + Undecaprenyl-diphospho-N-acetylmuramoyl-L-alanyl-D-glutamyl-meso-2-6-diaminopimeloyl-D-alanyl-D-alanine in the cytosol. Udp-N-Acetylmuramoyl-L-Alanyl-Gamma-D-Glutamyl-Meso-2,6-Diaminopimeloyl-D-Alanyl-D-Alanine:Undecaprenyl-Phosphate Phospho-N-Acetylmuramoyl-Pentapeptide-Transferase (EC 2.7.8.13), encoded by mhib:MHIB_11860.
- Undecaprenyl-diphospho-N-acetylmuramoyl-L-alanyl-D-glutamyl-meso-2-6-diaminopimeloyl-D-alanyl-D-alanine + UDP-N-acetylglucosamine ⇌ Undecaprenyl-diphospho-N-acetylmuramoyl--N-acetylglucosamine-L-ala-D-glu-meso-2-6-diaminopimeloyl-D-ala-D-ala + UDP in the cytosol. Udp-N-Acetyl-D-Glucosamine:Undecaprenyl-Diphospho-N-Acetylmuramoyl-L-Alanyl-Gamma-D-Glutamyl-Meso-2,6-Diaminopimeloyl-D-Alanyl-D-Alanine 4-Beta-N-Acetylglucosaminlytransferase (EC 2.4.1.227), encoded by mhib:MHIB_11890 or lxy:O159_16300.
- MurAc(oyl-L-Ala-D-gamma-Glu-L-Lys-D-Ala-D-Ala)-diphospho- undecaprenol + UDP-N-acetylglucosamine ⇌ Undecaprenyl-diphospho-N-acetylmuramoyl-(N-acetylglucosamine)-L-alanyl-gamma-D-glutamyl-L-lysyl-D-alanyl-D-alanine + UDP in the cytosol. Udp-N-Acetyl-D-Glucosamine:N-Acetyl-Alpha-D-Muramyl(Oyl-L-Ala-Gamma-D-Glu-L-Lys-D-Ala-D-Ala)-Diphosphoundecaprenol 4-Beta-N-Acetylglucosaminlytransferase (EC 2.4.1.227), encoded by mhib:MHIB_11890 or lxy:O159_16300.

Genes: hmo:HM1_1592, halk:CUU95_12670, mhib:MHIB_11850, net:Neut_0908, mhib:MHIB_11890, lxy:O159_16300, csr:Cspa_c19180, lbh:Lbuc_1272, mhib:MHIB_12060, mhib:MHIB_11860